Serine biosynthesis in Laribacter hongkongensis HLHK9

Genome GCF_000021025.1 (Betaproteobacteria); 3 of 4 orthologous groups present.

- SerA, Phosphoglycerate dehydrogenase (COG0111; EC 1.1.1.95): LHK_RS09910 (WP_012697655.1, 409 aa)
  (2R)-3-phosphoglycerate + NAD(+) = 3-phosphooxypyruvate + NADH + H(+)
- SerC, Phosphoserine aminotransferase (COG1932; EC 2.6.1.52): LHK_RS08375 (WP_012697309.1, 359 aa)
  (1) O-phospho-L-serine + 2-oxoglutarate = 3-phosphooxypyruvate + L-glutamate. (2) 4-(phosphooxy)-L-threonine + 2-oxoglutarate = (R)-3-hydroxy-2-oxo-4-phosphooxybutanoate + L-glutamate
- SerB, Phosphoserine phosphatase (COG0560; EC 3.1.3.3): LHK_RS02405 (WP_308416980.1, 156 aa), LHK_RS04955 (WP_012696533.1, 285 aa), LHK_RS17775 (WP_012695996.1, 96 aa)
  (1) O-phospho-L-serine + H2O = L-serine + phosphate. (2) O-phospho-D-serine + H2O = D-serine + phosphate
Not found in this genome: GlyA (COG0112)
